Peptidoglycan biosynthesis in Thiospirillum jenense

Class: Cell wall biogenesis. Proteins placed by automatic annotation (unreviewed entries).

Member: D-alanine--D-alanine ligase (EC 6.3.2.4). Genes: ddl (HUK38_07940, A0A839HDF3)
  2 D-alanine + ATP = D-alanyl-D-alanine + ADP + phosphate + H(+) [RHEA:11224]
Member: UDP-N-acetylmuramate dehydrogenase (EC 1.3.1.98). Genes: murB (HUK38_07945, A0A839HBU4)
  UDP-N-acetyl-alpha-D-muramate + NADP(+) = UDP-N-acetyl-3-O-(1-carboxyvinyl)-alpha-D-glucosamine + NADPH + H(+) [RHEA:12248]
Member: UDP-N-acetylmuramoyl-L-alanine--D-glutamate ligase (EC 6.3.2.9). Genes: murD (HUK38_07965, A0A839HAS5)
  UDP-N-acetyl-alpha-D-muramoyl-L-alanine + D-glutamate + ATP = UDP-N-acetyl-alpha-D-muramoyl-L-alanyl-D-glutamate + ADP + phosphate + H(+) [RHEA:16429]
Member: UDP-N-acetylglucosamine 1-carboxyvinyltransferase (EC 2.5.1.7). Genes: murA (HUK38_07590, A0A839HBL9)
  phosphoenolpyruvate + UDP-N-acetyl-alpha-D-glucosamine = UDP-N-acetyl-3-O-(1-carboxyvinyl)-alpha-D-glucosamine + phosphate [RHEA:18681]
Member: UDP-N-acetylmuramate--L-alanine ligase (EC 6.3.2.8). Genes: murC (HUK38_07950, A0A839HJN0)
  UDP-N-acetyl-alpha-D-muramate + L-alanine + ATP = UDP-N-acetyl-alpha-D-muramoyl-L-alanine + ADP + phosphate + H(+) [RHEA:23372]
Member: UDP-N-acetylmuramoyl-L-alanyl-D-glutamate--2,6-diaminopimelate ligase (EC 6.3.2.13). Genes: murE (HUK38_07985, A0A839HH19)
  UDP-N-acetyl-alpha-D-muramoyl-L-alanyl-D-glutamate + meso-2,6-diaminopimelate + ATP = UDP-N-acetyl-alpha-D-muramoyl-L-alanyl-gamma-D-glutamyl-meso-2,6-diaminopimelate + ADP + phosphate + H(+) [RHEA:23676]
Member: peptidoglycan glycosyltransferase (EC 2.4.99.28). Genes: ftsW (HUK38_07960, A0A839HC99), rodA (HUK38_12930, A0A839HGK4), mrcB (HUK38_12045, A0A839HJF1), mtgA (HUK38_08050, A0A839HJQ7)
  [GlcNAc-(1->4)-Mur2Ac(oyl-L-Ala-gamma-D-Glu-L-Lys-D-Ala-D-Ala)](n)-di-trans,octa-cis-undecaprenyl diphosphate + beta-D-GlcNAc-(1->4)-Mur2Ac(oyl-L-Ala-gamma-D-Glu-L-Lys-D-Ala-D-Ala)-di-trans,octa-cis-undecaprenyl diphosphate = [GlcNAc-(1->4)-Mur2Ac(oyl-L-Ala-gamma-D-Glu-L-Lys-D-Ala-D-Ala)](n+1)-di-trans,octa-cis-undecaprenyl diphosphate + di-trans,octa-cis-undecaprenyl diphosphate + H(+) [RHEA:23708]
Member: UDP-N-acetylmuramoyl-tripeptide--D-alanyl-D-alanine ligase (EC 6.3.2.10). Genes: murF (HUK38_07980, A0A839HG98)
  D-alanyl-D-alanine + UDP-N-acetyl-alpha-D-muramoyl-L-alanyl-gamma-D-glutamyl-meso-2,6-diaminopimelate + ATP = UDP-N-acetyl-alpha-D-muramoyl-L-alanyl-gamma-D-glutamyl-meso-2,6-diaminopimeloyl-D-alanyl-D-alanine + ADP + phosphate + H(+) [RHEA:28374]
Member: phospho-N-acetylmuramoyl-pentapeptide-transferase (EC 2.7.8.13). Genes: mraY (HUK38_07975, A0A839HGE9)
  UDP-N-acetyl-alpha-D-muramoyl-L-alanyl-gamma-D-glutamyl-meso-2,6-diaminopimeloyl-D-alanyl-D-alanine + di-trans,octa-cis-undecaprenyl phosphate = di-trans,octa-cis-undecaprenyl diphospho-N-acetyl-alpha-D-muramoyl-L-alanyl-D-glutamyl-meso-2,6-diaminopimeloyl-D-alanyl-D-alanine + UMP [RHEA:28386]
Member: undecaprenyldiphospho-muramoylpentapeptide beta-N-acetylglucosaminyltransferase (EC 2.4.1.227). Genes: murG (HUK38_07955, A0A839HAT0)
  di-trans,octa-cis-undecaprenyl diphospho-N-acetyl-alpha-D-muramoyl-L-alanyl-D-glutamyl-meso-2,6-diaminopimeloyl-D-alanyl-D-alanine + UDP-N-acetyl-alpha-D-glucosamine = di-trans,octa-cis-undecaprenyl diphospho-[N-acetyl-alpha-D-glucosaminyl-(1->4)]-N-acetyl-alpha-D-muramoyl-L-alanyl-D-glutamyl-meso-2,6-diaminopimeloyl-D-alanyl-D-alanine + UDP + H(+) [RHEA:31227]
Other members. Genes: murJ (HUK38_02775, A0A839H7I6), HUK38_05535 (A0A839H8D2), HUK38_00140 (A0A839HC73), ftsI (HUK38_07990, A0A839HDG3), mrdA (HUK38_12935, A0A839HEN6), HUK38_13720 (A0A839HF35), HUK38_09240 (A0A839HGL8), HUK38_10715 (A0A839HIK0), HUK38_12455 (A0A839HKQ8)
